Pathway: Butanoate metabolism - Chlorobaculum tepidum
KEGG pathway cte00650
Organism: Chlorobaculum tepidum (Prokaryotes > Bacteria > Chlorobiota > Chlorobaculum)
Projected from a reference pathway through KEGG orthologs, so not all of it need apply to this organism.
Class: Metabolism > Carbohydrate metabolism

Reactions:
- Succinate semialdehyde => Succinate. Succinate semialdehyde + NAD+ + H2O <=> Succinate + NADH + H+ (R00713, EC 1.2.1.16). Catalysed by succinate-semialdehyde dehydrogenase / glutarate-semialdehyde dehydrogenase: CT1573.
- Succinate semialdehyde => Succinate. Succinate semialdehyde + NADP+ + H2O <=> Succinate + NADPH + H+ (R00714, EC 1.2.1.16, 1.2.1.79). Catalysed by succinate-semialdehyde dehydrogenase / glutarate-semialdehyde dehydrogenase: CT1573.
- Succinate <=> Fumarate. Quinone + Succinate <=> Hydroquinone + Fumarate (R02164, EC 1.3.5.1). Catalysed by succinate dehydrogenase flavoprotein subunit: CT2042, sdhA (CT2267); succinate dehydrogenase iron-sulfur subunit: CT2041, sdhB (CT2266); succinate dehydrogenase cytochrome b subunit: CT2040, CT2268.
- Pyruvate => (S)-2-Acetolactate. (S)-2-Acetolactate + CO2 <=> 2 Pyruvate (R00226, EC 2.2.1.6). Catalysed by acetolactate synthase I/II/III large subunit: ilvB (CT0618); acetolactate synthase I/III small subunit: ilvH (CT0617).
- Pyruvate => Acetyl-CoA. 2 Reduced ferredoxin + Acetyl-CoA + CO2 + 2 H+ <=> 2 Oxidized ferredoxin + Pyruvate + CoA (R01196, EC 1.2.7.1, 1.2.7.11). Catalysed by 2-oxoglutarate/2-oxoacid ferredoxin oxidoreductase subunit alpha: CT0163; 2-oxoglutarate/2-oxoacid ferredoxin oxidoreductase subunit beta: CT0162; pyruvate-ferredoxin/flavodoxin oxidoreductase: nifJ (CT1628).

Compounds on the reference map, across all species:
Pyruvate; Acetyl-CoA; L-Glutamate; 2-Oxoglutarate; Succinate; Succinyl-CoA; Fumarate; Methanol; Butanoyl-CoA; Acetoacetate; Acetone; Succinate semialdehyde; Butanoic acid; Acetoacetyl-CoA; 4-Aminobutanoate; (S)-3-Hydroxy-3-methylglutaryl-CoA; (R)-Malate; Diacetyl; (R)-Acetoin; Crotonoyl-CoA; 4-Hydroxybutanoic acid; (R)-3-Hydroxybutanoate; (S)-3-Hydroxybutanoyl-CoA; Maleic acid; Butanal; (S)-Acetoin; Propan-2-ol; Vinylacetyl-CoA; Glutaconyl-1-CoA; Butanoylphosphate; 2-Hydroxyglutarate; (R,R)-Butane-2,3-diol; (S,S)-Butane-2,3-diol; 2-Hydroxyglutaryl-CoA; (R)-3-Hydroxybutanoyl-CoA; (R)-3-((R)-3-Hydroxybutanoyloxy)butanoate; (S)-2-Acetolactate; 1-Butanol; Poly-beta-hydroxybutyrate; 3-Butynoate; 3-Butyn-1-al; 3-Butyn-1-ol; 4-Hydroxybutyryl-CoA; Methyl acetate; meso-2,3-Butanediol; Propane; Butane

Related pathways:
- Glycolysis / Gluconeogenesis; Citrate cycle (TCA cycle); Alanine, aspartate and glutamate metabolism; Arginine and proline metabolism; Pyruvate metabolism; Vitamin B6 metabolism
